# Nitrogen metabolism - Blastochloris tepida
KEGG pathway blag00910
Organism: Blastochloris tepida (Prokaryotes > Bacteria > Alphaproteobacteria > Blastochloris)
Genes are placed on KEGG's reference pathway by orthology. The organism may not use every step.
Class: Metabolism > Energy metabolism

The biological process of the nitrogen cycle is a complex interplay among different microorganisms catalyzing different reactions, where nitrogen is found in various oxidation states ranging from +5 in nitrate to -3 in ammonia. The core nitrogen cycle involves four reduction pathways and two oxidation pathways. Nitrogen fixation is the process of reducing atmospheric molecular nitrogen to ammonia, a biologically useful reduced form incorporated into amino acids and other vital compounds. The ability of fixing atmospheric nitrogen by the nitrogenase enzyme complex is present in restricted prokaryotes (diazotrophs). The other reduction pathways are assimilatory nitrate reduction and dissimilatory nitrate reduction both for conversion to ammonia, and denitrification. Denitrification is a respiration in which nitrate or nitrite is reduced as a terminal electron acceptor under low oxygen or anoxic conditions, producing gaseous nitrogen compounds (N2, NO and N2O) to the atmosphere. The two oxidation pathways are nitrification and anaerobic ammonium oxidation (anammox). Nitrification is the oxidation of ammonia (NH3) with oxygen into nitrite followed by the oxidation of nitrite into nitrate. The first step is performed by ammonia-oxidizing microorganisms (e.g., Nitrosomonas and Nitrosococcus) and the second step by nitrite-oxidizing microorganisms (e.g., Nitrobacter). Anammox is a biochemical process of oxidizing ammonium (NH4+) into dinitrogen gas (N2) using nitrite as an electron acceptor. It occurs in the anammoxosome, a membrane bound compartment inside the cytoplasm, of anammox bacteria (e.g., Planctomycetes).

Reactions
  Nitrogen => Ammonia. 16 ATP + Nitrogen + 8 Reduced ferredoxin + 8 H+ + 16 H2O <=> 16 Orthophosphate + 16 ADP + 8 Oxidized ferredoxin + 2 Ammonia + Hydrogen (R05185, EC 1.18.6.1). Catalysed by nitrogenase delta subunit: anfG (BLTE_06170); nitrogenase molybdenum-iron protein alpha chain: BLTE_06180, BLTE_11880; nitrogenase iron protein NifH: nifH_1 (BLTE_06190), nifH_2 (BLTE_11870); nitrogenase molybdenum-iron protein beta chain: BLTE_06160, BLTE_11890.
  Ammonia => L-Glutamine. ATP + L-Glutamate + Ammonia <=> ADP + Orthophosphate + L-Glutamine (R00253, EC 6.3.1.2). Catalysed by glutamine synthetase: glnA (BLTE_23280), glnA2 (BLTE_25120).
  L-Glutamate <=> Ammonia. L-Glutamate + NADP+ + H2O <=> 2-Oxoglutarate + Ammonia + NADPH + H+ (R00248, EC 1.4.1.13). Catalysed by glutamate synthase (NADPH) large chain: gltB (BLTE_22530); glutamate synthase (NADPH) small chain: BLTE_11760, gltD (BLTE_22540).
  L-Glutamine => L-Glutamate. 2 L-Glutamate + NADP+ <=> L-Glutamine + 2-Oxoglutarate + NADPH + H+ (R00114, EC 1.4.1.13). Catalysed by glutamate synthase (NADPH) large chain: gltB; glutamate synthase (NADPH) small chain: BLTE_11760, gltD.
  CO2 => HCO3-. HCO3- + H+ <=> CO2 + H2O (R10092, EC 4.2.1.1). Catalysed by carbonic anhydrase: BLTE_34050.

Modules complete in this genome
  Nitrogen fixation, nitrogen => ammonia (M00175)
